Xylene degradation - Pengzhenrongella phosphoraccumulans
KEGG pathway pphp00622
Organism: Pengzhenrongella phosphoraccumulans (Prokaryotes > Bacteria > Actinomycetota > Pengzhenrongella)
Projected from a reference pathway through KEGG orthologs, so not all of it need apply to this organism.
Class: Metabolism > Xenobiotics biodegradation and metabolism

Reactions
* 4-Methylcatechol => 2-Hydroxy-5-methyl-cis,cis-muconic semialdehyde. 4-Methylcatechol + Oxygen <=> 2-Hydroxy-5-methyl-cis,cis-muconic semialdehyde (R05295, EC 1.13.11.2). Catalysed by catechol 2,3-dioxygenase: VTA80_03690.
* 2,3-Dihydroxytoluene => 2-Hydroxy-6-keto-2,4-heptadienoate. 2,3-Dihydroxytoluene + Oxygen <=> 2-Hydroxy-6-keto-2,4-heptadienoate (R04089, EC 1.13.11.2). Catalysed by catechol 2,3-dioxygenase: VTA80_03690.
